Lormetazepam Action Pathway (SMP0126133, PW127715)

Organism: Homo sapiens
Category: Drug Action

Summary
Lormetazepam is a benzodiazepine indicated in the treatment of anxiety and the induction of anesthesia. Lormatazepam is an orally available benzodiazepine used in the UK for the treatment of short-term insomnia. It can be found under the brand names Noctamid, Aldosomnil, Ergocalm, and Metatop. Lormetazepam is a benzodiazepine which reduces central nervous system (CNS) activity. It produces anxiolytic, muscle relaxant, sedative and hypnotic effects. Because it is a short-acting benzodiapine, it does not produce significant sedation after waking. Lormetazepam, as a benzodiazepine, binds to the regulatory site between the α and γ subunits of γ-aminobutryic acid (GABA) A receptors with γ2 and α1, α2, α3, or α5 subunits. This facilitates the opening of the chloride channel allowing chloride ions to flow into the neuron resulting in hyperpolarization. Hyperpolarized neurons require greater simulation to reach their action potential threshold. The general inhibitory effect on neuronal depolarization produces the effects of lormetazepam. Some side effects of using lormetazepam may include aggression, lightheadedness, confusion, and headache.

Proteins
Gamma-aminobutyric acid receptor subunit beta-2 (GABRB2, P47870); Gamma-aminobutyric acid receptor subunit gamma-2 (GABRG2, P18507); Gamma-aminobutyric acid receptor subunit alpha-1 (GABRA1, P14867); Adenylate cyclase type 1 (ADCY1, Q08828); Vesicular inhibitory amino acid transporter (SLC32A1, Q9H598); Voltage-dependent P/Q-type calcium channel subunit alpha-1A (CACNA1A, O00555); Glutamate decarboxylase 1 (GAD1, Q99259)

Genes in the diagram
GABBR2

Compounds and other labels in the diagram
Adenosine triphosphate; Calcium; Carbon dioxide; Chloride ion; L-Glutamic acid; Ligand; Lormetazepam; Magnesium; Pyridoxal 5'-phosphate; Pyrophosphate; γ-Aminobutyric acid

Reactions among these elements
1. Adenosine triphosphate => cAMP + Pyrophosphate; catalyst: Adenylate cyclase type 1 (ADCY1), Adenylyl cyclase complex (ADCY1, ADCY2, ADCY3, ADCY5, ADCY6, ADCY7, ADCY8, ADCY9, ADCY4)
2. Adenosine triphosphate => cAMP + 2 Phosphate; catalyst: Adenylate cyclase type 1 (ADCY1)
3. L-Glutamic acid <=> γ-Aminobutyric acid + Carbon dioxide; catalyst: Glutamate decarboxylase 1 (GAD1)

References
PMID 29126136, PMID 1402107, PMID 6147838, PMID 2465923, PMID 15489334, PMID 2847710, PMID 25124326, PMID 27789573, PMID 8264558, PMID 11328646, PMID 16924025, PMID 20485450, PMID 8088791, PMID 1549570, PMID 1683462, PMID 24482543